Organism: Spirodela polyrhiza
Source: MapMan bin assignment (PLAZA 5.0)

M14-class (1):
Spipo16G0014800

M14-class (1):
Spipo8G0032700

M28-class (4):
Spipo14G0015700, Spipo1G0002700, Spipo9G0007000, Spipo9G0062300

MapMan bin: Protein homeostasis > proteolysis > metallopeptidase activities > carboxypeptidase activities
Identifier: 19.4.5.7
Parent bin: Protein homeostasis > proteolysis > metallopeptidase activities
Child terms with annotated genes: Protein homeostasis > proteolysis > metallopeptidase activities > carboxypeptidase activities > M14-class carboxypeptidase (1); Protein homeostasis > proteolysis > metallopeptidase activities > carboxypeptidase activities > M14-class carboxypeptidase (SOL) (1); Protein homeostasis > proteolysis > metallopeptidase activities > carboxypeptidase activities > M28-class carboxypeptidase (4)
